L-cysteine biosynthesis in Natrinema gari JCM 14663

Class: Amino-acid biosynthesis. Proteins placed by automatic annotation (unreviewed entries).

Sub-pathway: L-cysteine from L-serine
Step 1 of 2: serine O-acetyltransferase (EC 2.3.1.30). Genes: C486_11956 (L9YZP4)
  L-serine + acetyl-CoA = O-acetyl-L-serine + CoA [RHEA:24560]
